A KEGG organism pathway
Organism: Streptomyces fodineus (Prokaryotes > Bacteria > Actinomycetota > Streptomyces)
Derived from the reference map by orthology, which does not show that the pathway is active here.

## Reactions
L-Methionine => S-Adenosyl-L-methionine. Orthophosphate + Diphosphate + S-Adenosyl-L-methionine <=> ATP + L-Methionine + H2O (R00177, EC 2.5.1.6). Catalysed by S-adenosylmethionine synthetase: BFF78_19405, BFF78_34215.
cis-beta-D-Glucosyl-2-hydroxycinnamate => cis-2-Hydroxycinnamate. cis-beta-D-Glucosyl-2-hydroxycinnamate + H2O <=> cis-2-Hydroxycinnamate + D-Glucose (R04998, EC 3.2.1.21). Catalysed by beta-glucosidase: BFF78_13415, BFF78_29075; beta-glucosidase: BFF78_07070, BFF78_26455, BFF78_28350.

This pathway is Biosynthesis of various plant secondary metabolites - Streptomyces fodineus.
KEGG pathway spun00999
Class: Metabolism > Biosynthesis of other secondary metabolites
